PP2C30
Organism: Oryza sativa Japonica Group
Protein name: Probable protein phosphatase 2C 30

Ligands in cell-cell communication lists:
Os09g0533300: listed by PlantPhoneDB; from orthologs